Transferases: transferring selenium-containing groups (EC 2.9) in the metabolic network rhea_CAMJE of Campylobacter jejuni subsp. jejuni serotype O:2 (strain ATCC 700819 / NCTC 11168)

- L-seryl-tRNA(Sec) selenium transferase: L-seryl-tRNA(Sec) + selenophosphate <=> L-Selenocysteinyl-tRNA(Sec) + phosphate [generic compartment 1]. Genes: selA. EC 2.9.1.1
